L-glutamate biosynthesis via GLT pathway in Apophysomyces ossiformis

Class: Amino-acid biosynthesis. Proteins placed by automatic annotation (unreviewed entries).

Sub-pathway: L-glutamate from 2-oxoglutarate and L-glutamine (NAD(+) route)
Step 1 of 1: glutamate synthase (NADH) (EC 1.4.1.14). Genes: GLT1_2 (EC973_002593, A0A8H7BSB0)
  2 L-glutamate + NAD(+) = L-glutamine + 2-oxoglutarate + NADH + H(+) [RHEA:13753]

Sub-pathway: L-glutamate from 2-oxoglutarate and L-glutamine (NADP(+) route)
Step 1 of 1: glutamate synthase (NADPH) (EC 1.4.1.13); glutamate synthase (NADH) (EC 1.4.1.14). Genes: GLT1_1 (EC973_001520, A0A8H7ENG8)
  2 L-glutamate + NADP(+) = L-glutamine + 2-oxoglutarate + NADPH + H(+) [RHEA:15501]
  2 L-glutamate + NAD(+) = L-glutamine + 2-oxoglutarate + NADH + H(+) [RHEA:13753]
